A KEGG organism pathway
Organism: Enterococcus cecorum (Prokaryotes > Bacteria > Bacilli > Enterococcus)
Projected from a reference pathway through KEGG orthologs, so not all of it need apply to this organism.

[Reactions]
Acetoacetyl-CoA + Acetyl-CoA => (S)-3-Hydroxy-3-methylglutaryl-CoA. (S)-3-Hydroxy-3-methylglutaryl-CoA + CoA <=> Acetyl-CoA + H2O + Acetoacetyl-CoA (R01978, EC 2.3.3.10). Catalysed by hydroxymethylglutaryl-CoA synthase: pksG (NCTC12421_01573).
Pyruvate => Acetyl-CoA. Acetyl-CoA + Formate <=> CoA + Pyruvate (R00212, EC 2.3.1.54). Catalysed by formate C-acetyltransferase: pflB (NCTC12421_01361).
Pyruvate => (S)-2-Acetolactate. (S)-2-Acetolactate + CO2 <=> 2 Pyruvate (R00226, EC 2.2.1.6). Catalysed by acetolactate synthase I/II/III large subunit: budB (NCTC12421_00477), ilvB (NCTC12421_01541); acetolactate synthase I/III small subunit: ilvH (NCTC12421_01540).
(S)-2-Acetolactate => (R)-Acetoin. (S)-2-Acetolactate <=> (R)-Acetoin + CO2 (R02948, EC 4.1.1.5). Catalysed by acetolactate decarboxylase: aldC (NCTC12421_00476).
Pyruvate => Acetyl-CoA. 2 Reduced ferredoxin + Acetyl-CoA + CO2 + 2 H+ <=> 2 Oxidized ferredoxin + Pyruvate + CoA (R01196, EC 1.2.7.1). Catalysed by pyruvate-ferredoxin/flavodoxin oxidoreductase: nifJ (NCTC12421_00987).
Butanal => Butanoyl-CoA. Butanal + CoA + NAD+ <=> Butanoyl-CoA + NADH + H+ (R01172, EC 1.2.1.10). Catalysed by acetaldehyde dehydrogenase / alcohol dehydrogenase: aad (NCTC12421_00408).
(R)-3-Hydroxybutanoyl-CoA <=> Crotonoyl-CoA. (R)-3-Hydroxybutanoyl-CoA <=> Crotonoyl-CoA + H2O (R03027, EC 4.2.1.55). Catalysed by 3-hydroxybutyryl-CoA dehydratase: phaJ (NCTC12421_01170).
Glutaconyl-1-CoA => Crotonoyl-CoA. Glutaconyl-1-CoA <=> Crotonoyl-CoA + CO2 (R03028, EC 1.3.8.6, 7.2.4.5). Catalysed by carboxybiotin decarboxylase: gcdB_1 (NCTC12421_00644), gcdB_2 (NCTC12421_01656); glutaconyl-CoA/methylmalonyl-CoA decarboxylase subunit gamma: cfiA_1 (NCTC12421_00643).

This pathway is Butanoate metabolism - Enterococcus cecorum.
KEGG pathway ecec00650
Class: Metabolism > Carbohydrate metabolism
